RNA biosynthesis > organelle machinery > RNA polymerase activities > plastid-encoded RNA polymerase (PEP) complex > essential co-factor components > component PAP4/FSD3
Spirodela polyrhiza, MapMan bin assignment (MapMan store resource 545)

Identifier: 15.6.1.2.2.4
Parent bin: RNA biosynthesis > organelle machinery > RNA polymerase activities > plastid-encoded RNA polymerase (PEP) complex > essential co-factor components

Genes assigned to this bin (1):
- spipo4g0057200
